# FBN1
Organism: Callithrix jacchus

Receptors in cell-cell communication lists:
1. ITGA5: listed by ConnectomeDB2025; inferred from the human pair; PMID 12807887, 20686071
2. ITGAV: listed by ConnectomeDB2025; inferred from the human pair; PMID 12807887, 17158881, 20686071
3. ITGB1: listed by ConnectomeDB2025; inferred from the human pair; PMID 20686071
4. ITGB3: listed by ConnectomeDB2025; inferred from the human pair; PMID 12807887, 17158881, 20686071
5. ITGB6: listed by ConnectomeDB2025; inferred from the human pair; PMID 17158881